Other glycan degradation - Pogoniulus pusillus (red-fronted tinkerbird)
KEGG pathway ppus00511
Organism: Pogoniulus pusillus (red-fronted tinkerbird) (Eukaryotes > Animals > Birds > other Telluraves)
Projected from a reference pathway through KEGG orthologs, so not all of it need apply to this organism.
Only part of this genome's gene assignments is listed here.
Class: Metabolism > Glycan biosynthesis and metabolism

## Genes
NEU1 (135173987): sialidase-1 [K01186; EC 3.2.1.18]
MAN2C1 (135182826): alpha-mannosidase [K01191; EC 3.2.1.24]
MANBA (135177987): beta-mannosidase [K01192; EC 3.2.1.25]
FUCA2 (135189142): alpha-L-fucosidase [K01206; EC 3.2.1.51]
FUCA1 (135190742): alpha-L-fucosidase [K01206; EC 3.2.1.51]
ENGASE (135179232): mannosyl-glycoprotein endo-beta-N-acetylglucosaminidase [K01227; EC 3.2.1.96]
AGA (135178222): N4-(beta-N-acetylglucosaminyl)-L-asparaginase [K01444; EC 3.5.1.26]
GLB1 (135189360): beta-galactosidase [K12309; EC 3.2.1.23]
MAN2B1 (135174057): lysosomal alpha-mannosidase [K12311; EC 3.2.1.24]
MAN2B2 (135179551): epididymis-specific alpha-mannosidase [K12312; EC 3.2.1.24]
NEU3 (135175832): sialidase-2/3/4 [K12357; EC 3.2.1.18]
NEU4 (135187004): sialidase-2/3/4 [K12357; EC 3.2.1.18]
NEU2 (135187013): sialidase-2/3/4 [K12357; EC 3.2.1.18]
HEXB (135173692): hexosaminidase [K12373; EC 3.2.1.52]
HEXA (135182779): hexosaminidase [K12373; EC 3.2.1.52]
HEXD (135179283): hexosaminidase [K14459; EC 3.2.1.52]
135180742: hexosaminidase [K14459; EC 3.2.1.52]
GBA2 (135173201): non-lysosomal glucosylceramidase [K17108; EC 3.2.1.45]
